# Galactose metabolism - Phycisphaera mikurensis
KEGG pathway phm00052
Organism: Phycisphaera mikurensis (Prokaryotes > Bacteria > Planctomycetota > Phycisphaera)
Genes are placed on KEGG's reference pathway by orthology. The organism may not use every step.
Class: Metabolism > Carbohydrate metabolism

## Galactose degradation, Leloir pathway, galactose => alpha-D-glucose-1P (module M00632, partly present)
1) D-Galactose => alpha-D-Galactose. Reaction R10619. No gene is listed for this step.
2) alpha-D-Galactose => alpha-D-Galactose 1-phosphate. ATP + alpha-D-Galactose <=> ADP + alpha-D-Galactose 1-phosphate (R01092, EC 2.7.1.6). Catalysed by galactokinase: galK (PSMK_17260).
3) alpha-D-Galactose 1-phosphate + UDP-glucose <=> UDP-alpha-D-galactose + D-Glucose 1-phosphate. Reaction R00955. No gene is listed for this step.
4) UDP-alpha-D-galactose <=> UDP-glucose. UDP-glucose <=> UDP-alpha-D-galactose (R00291, EC 5.1.3.2). Catalysed by UDP-glucose 4-epimerase: galE (PSMK_18880), galE (PSMK_10690), PSMK_22370, PSMK_03970.

## Further reactions
  D-Tagatose 6-phosphate <=> D-Tagatose 1,6-bisphosphate. D-Tagatose 6-phosphate + ATP <=> D-Tagatose 1,6-bisphosphate + ADP (R03236, EC 2.7.1.11). Catalysed by ATP-dependent phosphofructokinase / diphosphate-dependent phosphofructokinase: PSMK_31710.
  Lactose => alpha-D-Glucose + D-Galactose. Lactose + H2O <=> alpha-D-Glucose + D-Galactose (R01678, EC 3.2.1.23). Catalysed by beta-galactosidase: PSMK_21160, PSMK_04900, PSMK_09920, PSMK_16290, PSMK_19190.
  alpha-D-Glucose <=> alpha-D-Glucose 6-phosphate. ATP + alpha-D-Glucose <=> ADP + alpha-D-Glucose 6-phosphate (R01786, EC 2.7.1.2). Catalysed by glucokinase: glk (PSMK_28480).
  Galactan => D-Galactose. Galactan + H2O <=> D-Galactose + Galactan (R01105, EC 3.2.1.23). Catalysed by beta-galactosidase: PSMK_21160, PSMK_04900, PSMK_09920, PSMK_16290, PSMK_19190; beta-galactosidase: bga (PSMK_06830), PSMK_16410.
  alpha-D-Galactosyl-(1->3)-1D-myo-inositol <=> D-Galactose + myo-Inositol. alpha-D-Galactosyl-(1->3)-1D-myo-inositol + H2O <=> myo-Inositol + D-Galactose (R01194, EC 3.2.1.22). Catalysed by alpha-galactosidase: PSMK_02000; alpha-galactosidase: PSMK_08660.
  Raffinose => Sucrose. Raffinose + H2O <=> D-Galactose + Sucrose (R01103, EC 3.2.1.22). Catalysed by alpha-galactosidase: PSMK_02000; alpha-galactosidase: PSMK_08660.
  Sucrose => D-Glucose + D-Fructose. Sucrose + H2O <=> D-Fructose + D-Glucose (R00801, EC 3.2.1.26). Catalysed by beta-fructofuranosidase: PSMK_09430, PSMK_24240.
  Raffinose => Melibiose. Raffinose + H2O <=> Melibiose + D-Fructose (R02410, EC 3.2.1.26). Catalysed by beta-fructofuranosidase: PSMK_09430, PSMK_24240.
  Melibiose => D-Galactose + D-Glucose. Melibiose + H2O <=> D-Galactose + D-Glucose (R01101, EC 3.2.1.22). Catalysed by alpha-galactosidase: PSMK_02000; alpha-galactosidase: PSMK_08660.
  Stachyose => D-Galactose + Raffinose. Stachyose + H2O <=> Raffinose + D-Galactose (R03634, EC 3.2.1.22). Catalysed by alpha-galactosidase: PSMK_02000; alpha-galactosidase: PSMK_08660.
  Stachyose => D-Gal alpha 1->6D-Gal alpha 1->6D-Glucose. Stachyose + H2O <=> D-Gal alpha 1->6D-Gal alpha 1->6D-Glucose + D-Fructose (R03635, EC 3.2.1.26). Catalysed by beta-fructofuranosidase: PSMK_09430, PSMK_24240.
  D-Gal alpha 1->6D-Gal alpha 1->6D-Glucose => Melibiose + D-Galactose. D-Gal alpha 1->6D-Gal alpha 1->6D-Glucose + H2O <=> D-Galactose + Melibiose (R05549, EC 3.2.1.22). Catalysed by alpha-galactosidase: PSMK_02000; alpha-galactosidase: PSMK_08660.
  3-beta-D-Galactosyl-sn-glycerol <=> Glycerol + D-Galactose. 3-beta-D-Galactosyl-sn-glycerol + H2O <=> D-Galactose + Glycerol (R01104, EC 3.2.1.22). Catalysed by alpha-galactosidase: PSMK_02000; alpha-galactosidase: PSMK_08660.
  Epimelibiose <=> D-Mannose + D-Galactose. Epimelibiose + H2O <=> D-Mannose + D-Galactose (R01329, EC 3.2.1.22). Catalysed by alpha-galactosidase: PSMK_02000; alpha-galactosidase: PSMK_08660.
  Melibiitol <=> D-Sorbitol + D-Galactose. Melibiitol + H2O <=> D-Sorbitol + D-Galactose (R02926, EC 3.2.1.22). Catalysed by alpha-galactosidase: PSMK_02000; alpha-galactosidase: PSMK_08660.
